Path2Models BMID000000142524: Fatty acid degradation
Organism: Erwinia pyrifoliae (strain DSM 12163 / CIP 106111 / Ep16/96)
29 reactions and 9 genes.
The model assigns no subsystems; reactions are grouped by the KEGG pathway of their KEGG reaction, so a group may be only a fragment of its pathway. Arrows are two-way because the pipeline did not curate directions.

- H(+) + palmitoyl-CoA + FAD ⇌ H(+) + FADH2 + (E)-hexadec-2-enoyl-CoA in the intracellular. Palmitoyl-CoA:oxygen 2-oxidoreductase (EC 1.3.3.6, 1.3.8.7, 1.3.8.8, 1.3.8.9, 1.3.99.-, 1.3.99.13, 1.3.99.3), encoded by EPYR_02963.
- H2O + (E)-hexadec-2-enoyl-CoA ⇌ (S)-3-hydroxypalmitoyl-CoA in the intracellular. (S)-3-Hydroxyhexadecanoyl-CoA hydro-lyase (EC 4.2.1.17, 4.2.1.74), encoded by EPYR_00243 or EPYR_01280.
- H(+) + NADH(2-) + 3-oxopalmitoyl-CoA(4-) ⇌ NAD(+) + (S)-3-hydroxypalmitoyl-CoA in the intracellular. (S)-3-Hydroxyhexadecanoyl-CoA:NAD+ oxidoreductase (EC 1.1.1.211, 1.1.1.35), encoded by EPYR_00243 or EPYR_01280.
- H(+) + NADH(2-) + acetoacetyl-CoA(4-) ⇌ (S)-3-hydroxybutanoyl-CoA(4-) + NAD(+) in the intracellular. (S)-3-Hydroxybutanoyl-CoA:NAD+ oxidoreductase (EC 1.1.1.157, 1.1.1.211, 1.1.1.35), encoded by EPYR_00243 or EPYR_01280.
- H2O + crotonoyl-CoA(4-) ⇌ (S)-3-hydroxybutanoyl-CoA(4-) in the intracellular. (S)-3-Hydroxybutanoyl-CoA hydro-lyase (EC 4.2.1.-, 4.2.1.116, 4.2.1.17, 4.2.1.55), encoded by EPYR_00243 or EPYR_01280.
- (R)-3-hydroxybutanoyl-CoA(4-) ⇌ (S)-3-hydroxybutanoyl-CoA(4-) in the intracellular. (S)-3-Hydroxybutanoyl-CoA 3-epimerase (EC 5.1.2.3), encoded by EPYR_00243 or EPYR_01280.
- H(+) + NADH(2-) + 3-oxohexanoyl-CoA ⇌ (S)-3-hydroxyhexanoyl-CoA + NAD(+) in the intracellular. (S)-hydroxyhexanoyl-CoA:NAD+ oxidoreductase (EC 1.1.1.211, 1.1.1.35), encoded by EPYR_00243 or EPYR_01280.
- H2O + trans-hex-2-enoyl-CoA ⇌ (S)-3-hydroxyhexanoyl-CoA in the intracellular. (S)-Hydroxyhexanoyl-CoA hydro-lyase (EC 4.2.1.-, 4.2.1.17, 4.2.1.74), encoded by EPYR_00243 or EPYR_01280.
- H(+) + NADH(2-) + 3-oxooctanoyl-CoA ⇌ (S)-3-hydroxyoctanoyl-CoA + NAD(+) in the intracellular. (S)-hydroxyoctanoyl-CoA:NAD+ oxidoreductase (EC 1.1.1.211, 1.1.1.35), encoded by EPYR_00243 or EPYR_01280.
- H2O + trans-oct-2-enoyl-CoA ⇌ (S)-3-hydroxyoctanoyl-CoA in the intracellular. (S)-Hydroxyoctanoyl-CoA hydro-lyase (EC 4.2.1.17, 4.2.1.74), encoded by EPYR_00243 or EPYR_01280.
- H(+) + NADH(2-) + 3-oxodecanoyl-CoA ⇌ (S)-3-hydroxydecanoyl-CoA + NAD(+) in the intracellular. (S)-hydroxydecanoyl-CoA:NAD+ oxidoreductase (EC 1.1.1.211, 1.1.1.35), encoded by EPYR_00243 or EPYR_01280.
- H2O + trans-dec-2-enoyl-CoA ⇌ (S)-3-hydroxydecanoyl-CoA in the intracellular. (S)-Hydroxydecanoyl-CoA hydro-lyase (EC 4.2.1.17, 4.2.1.74), encoded by EPYR_00243 or EPYR_01280.
- H(+) + NADH(2-) + 3-oxolauroyl-CoA ⇌ (S)-3-hydroxylauroyl-CoA + NAD(+) in the intracellular. (S)-3-hydroxydodecanoyl-CoA:NAD+ oxidoreductase (EC 1.1.1.211, 1.1.1.35), encoded by EPYR_00243 or EPYR_01280.
- H2O + trans-dodec-2-enoyl-CoA(4-) ⇌ (S)-3-hydroxylauroyl-CoA in the intracellular. (S)-3-Hydroxydodecanoyl-CoA hydro-lyase (EC 4.2.1.17, 4.2.1.74), encoded by EPYR_00243 or EPYR_01280.
- H(+) + NADH(2-) + aldehyde ⇌ NAD(+) + a primary alcohol in the intracellular. primary_alcohol:NAD+ oxidoreductase (EC 1.1.1.1, 1.1.1.71), encoded by EPYR_01434 or EPYR_02767.
- H(+) + NADH(2-) + 3-oxotetradecanoyl-CoA ⇌ (S)-3-hydroxytetradecanoyl-CoA + NAD(+) in the intracellular. (S)-3-Hydroxytetradecanoyl-CoA:NAD+ oxidoreductase (EC 1.1.1.211, 1.1.1.35), encoded by EPYR_00243 or EPYR_01280.
- H2O + trans-tetradec-2-enoyl-CoA ⇌ (S)-3-hydroxytetradecanoyl-CoA in the intracellular. (S)-3-Hydroxytetradecanoyl-CoA hydro-lyase (EC 4.2.1.17, 4.2.1.74), encoded by EPYR_00243 or EPYR_01280.
- H2O + aldehyde + NAD(+) ⇌ 2 H(+) + NADH(2-) + fatty acid anion in the intracellular. Aldehyde:NAD+ oxidoreductase (EC 1.2.1.3, 1.2.1.5), encoded by EPYR_01634.
- H(+) + myristoyl-CoA(4-) + FAD ⇌ H(+) + FADH2 + trans-tetradec-2-enoyl-CoA in the intracellular. Tetradecanoyl-CoA:(acceptor) 2,3-oxidoreductase (EC 1.3.3.6, 1.3.8.7, 1.3.8.8, 1.3.8.9, 1.3.99.-, 1.3.99.13, 1.3.99.3), encoded by EPYR_02963.
- H(+) + lauroyl-CoA(4-) + FAD ⇌ H(+) + FADH2 + trans-dodec-2-enoyl-CoA(4-) in the intracellular. Lauroyl-CoA:(acceptor) 2,3-oxidoreductase (EC 1.3.3.6, 1.3.8.7, 1.3.8.8, 1.3.99.-, 1.3.99.13, 1.3.99.3), encoded by EPYR_02963.
- H(+) + FADH2 + trans-dec-2-enoyl-CoA ⇌ H(+) + decanoyl-CoA + FAD in the intracellular. Decanoyl-CoA:(acceptor) 2,3-oxidoreductase (EC 1.3.3.6, 1.3.8.7, 1.3.8.8, 1.3.99.-, 1.3.99.13, 1.3.99.3), encoded by EPYR_02963.
- H(+) + octanoyl-CoA(4-) + FAD ⇌ H(+) + FADH2 + trans-oct-2-enoyl-CoA in the intracellular. Octanoyl-CoA:oxygen 2-oxidoreductase (EC 1.3.3.6, 1.3.8.7, 1.3.8.8, 1.3.99.-, 1.3.99.13, 1.3.99.3), encoded by EPYR_02963.
- H(+) + FADH2 + trans-hex-2-enoyl-CoA ⇌ H(+) + hexanoyl-CoA + FAD in the intracellular. Hexanoyl-CoA:(acceptor) 2,3-oxidoreductase (EC 1.3.3.6, 1.3.8.1, 1.3.8.7, 1.3.8.8, 1.3.99.-, 1.3.99.13, 1.3.99.2, 1.3.99.3), encoded by EPYR_02963.
- H(+) + crotonoyl-CoA(4-) + FADH2 ⇌ H(+) + butanoyl-CoA + FAD in the intracellular. Butanoyl-CoA:oxygen 2-oxidoreductase (EC 1.3.3.6, 1.3.8.1, 1.3.8.7, 1.3.99.-, 1.3.99.2, 1.3.99.3), encoded by EPYR_02963.
- CoA + 3-oxohexanoyl-CoA ⇌ acetyl-CoA(4-) + butanoyl-CoA in the intracellular. butanoyl-CoA:acetyl-CoA C-butanoyltransferase (EC 2.3.1.155, 2.3.1.16, 2.3.1.9), encoded by EPYR_00844.
- CoA + acetoacetyl-CoA(4-) ⇌ 2 acetyl-CoA(4-) in the intracellular. Acetyl-CoA:acetyl-CoA C-acetyltransferase (EC 2.3.1.16, 2.3.1.9), encoded by EPYR_00844.
- ATP + oleate + holo-[acyl-carrier protein] ⇌ diphosphate(3-) + AMP + acyl-[acyl-carrier protein] in the intracellular. Long-chain-fatty-acid:[acyl-carrier-protein] ligase (AMP-forming) (EC 6.2.1.20), encoded by EPYR_03122.
- diphosphate(3-) + AMP + palmitoyl-CoA ⇌ palmitate + CoA + ATP in the intracellular. Palmitate:CoA ligase (AMP-forming) (EC 6.2.1.12, 6.2.1.3), encoded by EPYR_01732.
- trans,cis-Lauro-2,6-dienoyl-CoA ⇌ cis,cis-3,6-Dodecadienoyl-CoA in the intracellular. cis,cis-3,6-Dodecadienoyl-CoA delta3-cis-delta2-trans-isomerase (EC 5.3.3.8), encoded by EPYR_00243 or EPYR_01280.

Genes: EPYR_02963, EPYR_00243, EPYR_01280, EPYR_03122, EPYR_00844, EPYR_01434, EPYR_02767, EPYR_01634, EPYR_01732